# Corynebacterium pseudotuberculosis 33

Carbohydrate-active enzymes of this genome, by CAZy family (locus or protein name [GenBank protein]).
Taxonomy ID: 1719
Lineage: cellular organisms; Bacteria; Bacillati; Actinomycetota; Actinomycetes; Mycobacteriales; Corynebacteriaceae; Corynebacterium
Glycoside Hydrolases (GH) in 17 proteins; GlycosylTransferases (GT) in 26 proteins; Carbohydrate Esterases (CE) in 5 proteins; Carbohydrate-Binding Modules (CBM) in 3 proteins

GH3
  A4R71_10025 [APB13758.1]
GH13
  A4R71_04605 [APB12828.1]
  A4R71_00280 [APB12061.1]
GH18
  A4R71_09825 [APB13720.1]
GH25
  A4R71_00375 [APB13913.1]
GH32
  A4R71_04250 [APB12761.1]
GH33
  A4R71_02285 [APB12413.1]
GH76
  A4R71_09660 [APB13693.1]
GH77
  A4R71_07930 [APB13404.1]
GH183
  A4R71_01280 [APB12231.1]
GHnc
  A4R71_03725 [APB12666.1]
  A4R71_03295 [APB12590.1]
  A4R71_03880 [APB12694.1]
  A4R71_03390 [APB12606.1]
GT2
  A4R71_10155 [APB13783.1]
  A4R71_00595 [APB13915.1]
  A4R71_05410 [APB12961.1]
  A4R71_02840 [APB12513.1]
GT4
  A4R71_01775 (fragment) [APB12322.1]
  A4R71_10050 [APB13763.1]
  A4R71_04260 [APB12763.1]
  A4R71_07420 [APB13321.1]
  A4R71_06235 [APB13109.1]
  A4R71_01570 [APB12285.1]
GT20
  A4R71_09130 [APB13601.1]
GT28
  A4R71_07305 [APB13298.1]
GT35
  A4R71_07075 [APB13255.1]
GT39
  A4R71_03695 [APB12661.1]
GT51
  A4R71_01300 [APB12234.1]
  A4R71_10525 [APB13846.1]
GT53
  A4R71_00550 [APB12108.1]
GT81
  A4R71_04235 [APB12758.1]
GT85
  A4R71_00555 [APB12109.1]
GT87
  A4R71_10130 [APB13778.1]
  A4R71_09445 [APB13655.1]
  A4R71_10360 [APB13820.1]
GT89
  A4R71_10140 [APB13780.1]
GT119
  A4R71_07310 [APB13299.1]
  A4R71_00215 [APB12053.1]
GTnc
  A4R71_06315 [APB13118.1]
CE1
  A4R71_10135 [APB13779.1]
  A4R71_10125 [APB13777.1]
CE9
  A4R71_10635 [APB13865.1]
CE14
  A4R71_04170 [APB12746.1]
  A4R71_03935 [APB12703.1]
CBM48+GH13
  A4R71_04600 [APB12827.1]
  A4R71_07175 [APB13274.1]
  A4R71_03830 [APB13958.1]